beta-Alanine metabolism - Zea mays (maize)
KEGG pathway zma00410
Organism: Zea mays (maize) (Eukaryotes > Plants > Monocots > Grass family)
Genes are placed on KEGG's reference pathway by orthology. The organism may not use every step.
Class: Metabolism > Metabolism of other amino acids

Pyrimidine degradation, uracil => beta-alanine, thymine => 3-aminoisobutanoate (module M00046, complete in this genome)
1) Uracil <=> 5,6-Dihydrouracil. 5,6-Dihydrouracil + NADP+ <=> Uracil + NADPH + H+ (R00978, EC 1.3.1.2). Catalysed by dihydropyrimidine dehydrogenase (NADP+): 100274265.
2) 5,6-Dihydrouracil <=> 3-Ureidopropionate. 5,6-Dihydrouracil + H2O <=> 3-Ureidopropionate (R02269, EC 3.5.2.2). Catalysed by dihydropyrimidinase: 100272767.
3) 3-Ureidopropionate <=> beta-Alanine. 3-Ureidopropionate + H2O <=> beta-Alanine + CO2 + Ammonia (R00905, EC 3.5.1.6). Catalysed by beta-ureidopropionase: 100283449.
4) New starting compound: Thymine => (R)-5,6-Dihydrothymine. (R)-5,6-Dihydrothymine + NADP+ <=> Thymine + NADPH + H+ (R01415, EC 1.3.1.2). Catalysed by dihydropyrimidine dehydrogenase (NADP+): 100274265.
5) (R)-5,6-Dihydrothymine => (R)-3-Ureidoisobutyrate. (R)-5,6-Dihydrothymine + H2O <=> (R)-3-Ureidoisobutyrate (R03055, EC 3.5.2.2). Catalysed by dihydropyrimidinase: 100272767.
6) (R)-3-Ureidoisobutyrate => (R)-3-Amino-2-methylpropanoate. (R)-3-Ureidoisobutyrate + H2O <=> (R)-3-Amino-2-methylpropanoate + CO2 + Ammonia (R04666, EC 3.5.1.6). Catalysed by beta-ureidopropionase: 100283449.

Malonate semialdehyde pathway, propanoyl-CoA => acetyl-CoA (module M00013, partly present)
1) Propanoyl-CoA <=> Propenoyl-CoA. Propanoyl-CoA + Oxygen <=> Propenoyl-CoA + Hydrogen peroxide (R12356, EC 1.3.3.6). Catalysed by acyl-CoA oxidase: 100282107, 100283936, 100382424.
2) Propenoyl-CoA <=> 3-Hydroxypropionyl-CoA. 3-Hydroxypropionyl-CoA <=> Propenoyl-CoA + H2O (R03045, EC 4.2.1.17). Catalysed by enoyl-CoA hydratase: 100283153.
3) 3-Hydroxypropionyl-CoA <=> 3-Hydroxypropanoate. 3-Hydroxypropanoate + CoA <=> 3-Hydroxypropionyl-CoA + H2O (R03158, EC 3.1.2.4). Catalysed by 3-hydroxyisobutyryl-CoA hydrolase: 100272777, 100283469, 100283686, 100283920, 100382650, 103648212, 103648215, 103649476.
4) 3-Hydroxypropanoate <=> 3-Oxopropanoate. 3-Hydroxypropanoate + NAD+ <=> 3-Oxopropanoate + NADH + H+ (R01608, EC 1.1.1.59). Catalysed by 3-hydroxyisobutyrate/3-hydroxypropionate dehydrogenase: 100283587.
5) 3-Oxopropanoate => Acetyl-CoA. 3-Oxopropanoate + CoA + NAD+ <=> Acetyl-CoA + CO2 + NADH + H+ (R00705, EC 1.2.1.18, 1.2.1.27). Catalysed by malonate-semialdehyde dehydrogenase (acetylating) / methylmalonate-semialdehyde dehydrogenase: 100274311. Alternatively: 3-Oxopropanoate + CoA + NADP+ <=> Acetyl-CoA + CO2 + NADPH + H+ (R00706, EC 1.2.1.18). Catalysed by malonate-semialdehyde dehydrogenase (acetylating) / methylmalonate-semialdehyde dehydrogenase: 100274311.

Further reactions
  beta-Alanine => Pantothenate. ATP + (R)-Pantoate + beta-Alanine <=> AMP + Diphosphate + Pantothenate (R02473, EC 6.3.2.1). Catalysed by pantoate--beta-alanine ligase: 100191171.
  L-Aspartate => beta-Alanine. L-Aspartate <=> beta-Alanine + CO2 (R00489, EC 4.1.1.15). Catalysed by glutamate decarboxylase: 100191549, 100273302, 100284394, 100284551, 100381655.
  Malonyl-CoA => Acetyl-CoA. Malonyl-CoA <=> Acetyl-CoA + CO2 (R00233, EC 4.1.1.9). Catalysed by malonyl-CoA decarboxylase: 103647398.
  Spermine => Spermidine + 3-Aminopropanal. Spermine + Oxygen + H2O <=> Spermidine + 3-Aminopropanal + Hydrogen peroxide (R09076, EC 1.5.3.16, 1.5.3.17). Catalysed by spermine oxidase: 100383200; polyamine oxidase: 103632539, 118473498, 541983; polyamine oxidase: 100191603, 100384522, 101027113, 103631209, 103642073.
  3-Aminopropanal => beta-Alanine. 3-Aminopropanal + NAD+ + H2O <=> beta-Alanine + NADH + H+ (R00904, EC 1.2.1.3). Catalysed by aldehyde dehydrogenase (NAD+): 100280692, 100281700, 100284774, 100285809, 100382449, 542567, 732806; aldehyde dehydrogenase family 7 member A1: 100282748.
  Spermidine => 1,3-Diaminopropane + 4-Aminobutyraldehyde. Spermidine + Oxygen + H2O <=> 1,3-Diaminopropane + 4-Aminobutyraldehyde + Hydrogen peroxide (R01914, EC 1.5.3.14). Catalysed by polyamine oxidase: 103632539, 118473498, 541983.
  4-Aminobutyraldehyde => 4-Aminobutanoate. 4-Aminobutyraldehyde + NAD+ + H2O <=> 4-Aminobutanoate + NADH + H+ (R02549, EC 1.2.1.3). Catalysed by aldehyde dehydrogenase (NAD+): 100280692, 100281700, 100284774, 100285809, 100382449, 542567, 732806; aldehyde dehydrogenase family 7 member A1: 100282748.
  1,3-Diaminopropane => 3-Aminopropanal. 1,3-Diaminopropane + Oxygen + H2O <=> 3-Aminopropanal + Ammonia + Hydrogen peroxide (R03139, EC 1.4.3.21). Catalysed by primary-amine oxidase: 100279491, 100383438, 103641531.
  Spermidine => 3-Aminopropanal. Spermidine + Oxygen + H2O <=> Putrescine + 3-Aminopropanal + Hydrogen peroxide (R09077, EC 1.5.3.17). Catalysed by polyamine oxidase: 100191603, 100384522, 101027113, 103631209, 103642073.

Other genes on the map
  100191469: Acyl-coenzyme
  100285661: acyl-coenzyme
  103652794: acyl-coenzyme

Modules complete in this genome
  Pyrimidine degradation, uracil => beta-alanine, thymine => 3-aminoisobutanoate (M00046)
